Organism: Spirodela polyrhiza
Source: MapMan bin assignment (MapMan store resource 545)

Genes assigned to this bin (2):
- spipo3g0069600
- spipo22g0028300

MapMan bin: Solute transport > carrier-mediated transport > MFS superfamily > iron-regulated metal cation transporter (FPN)
Identifier: 24.2.2.13
Parent bin: Solute transport > carrier-mediated transport > MFS superfamily
